Coenzyme metabolism > tetrahydrofolate metabolism > pterin biosynthesis
Physcomitrium patens, MapMan bin assignment (PLAZA 5.0)

Identifier: 7.5.2
Parent bin: Coenzyme metabolism > tetrahydrofolate metabolism
Child terms with annotated genes: Coenzyme metabolism > tetrahydrofolate metabolism > pterin biosynthesis > GTP-cyclohydrolase (GCH1) (2); Coenzyme metabolism > tetrahydrofolate metabolism > pterin biosynthesis > Nudix-type hydrolase (1); Coenzyme metabolism > tetrahydrofolate metabolism > pterin biosynthesis > dihydroneopterin aldolase (1)

Coenzyme metabolism > tetrahydrofolate metabolism > pterin biosynthesis > GTP-cyclohydrolase (GCH1) (2):
- LOC112288936 (GTP cyclohydrolase 1)
- LOC112285200 (GTP cyclohydrolase 1)

Coenzyme metabolism > tetrahydrofolate metabolism > pterin biosynthesis > Nudix-type hydrolase (1):
LOC112273241

Coenzyme metabolism > tetrahydrofolate metabolism > pterin biosynthesis > dihydroneopterin aldolase (1):
- LOC112285295 (uncharacterized LOC112285295)
